Riboflavin metabolism in Streptomyces collinus Tu 365
Subsystem of EMBL GEMs Streptomyces collinus Tu 365, a genome-scale metabolic model of Streptomyces collinus Tu 365. It holds 3 reactions and 5 genes.
The model file names no subsystems; reactions are grouped by the subsystem or pathway that their identifiers have in BiGG, VMH, KEGG or MetaCyc, so a group may be only a fragment of its pathway.

- FMN + H2O -> Phosphate + Riboflavin in the cytosol. ACP1 FMN (EC 3.1.3.2), encoded by WP_020939641.1.
- GTP + 3 H2O -> Formate + 2 H+ + Diphosphate + 2 5 Diamino 6 hydroxy 4 5 phosphoribosylamino pyrimidine in the cytosol. GTP cyclohydrolase II, encoded by WP_020938799.1 or WP_020940935.1 or WP_020943281.1 or WP_078614700.1.
- H+ + H2O + 2 5 Diamino 6 hydroxy 4 5 phosphoribosylamino pyrimidine -> 5-Amino-6-(5'-phosphoribosylamino)uracil + Ammonium in the cytosol. Diaminohydroxyphosphoribosylaminopyrimidine deaminase, no gene assigned.

Genes: WP_020939641.1, WP_020938799.1, WP_020940935.1, WP_020943281.1, WP_078614700.1